External stimuli response > damage
Oryza sativa Japonica Group, MapMan bin assignment (MapMan store resource 541)

Identifier: 26.8
Parent bin: External stimuli response
Child terms with annotated genes: External stimuli response > damage > elicitor peptide precursor (proPEP) (3); External stimuli response > damage > Pep-elicitor peptide receptor kinase (PEPR) (2)

External stimuli response > damage > elicitor peptide precursor (proPEP) (3):
LOC4327201, LOC4331949, LOC4337586

External stimuli response > damage > Pep-elicitor peptide receptor kinase (PEPR) (2):
- LOC4345707 (receptor-like protein kinase)
- LOC_Os08g34650
